A KEGG organism pathway
Organism: Zymobacter palmae (Prokaryotes > Bacteria > other Gammaproteobacteria > Zymobacter)
Projected from a reference pathway through KEGG orthologs, so not all of it need apply to this organism.

[Genes]
* ZBT109_1900: dsRNA-specific ribonuclease [K03685; EC 3.1.26.3]
* ZBT109_1871: oligo ribonuclease [K13288; EC 3.1.-.-]

Name of this pathway: Ribosome biogenesis in eukaryotes - Zymobacter palmae
KEGG pathway zpl03008
Class: Genetic Information Processing > Translation
